Selenocysteinyl-tRNA(Sec) biosynthesis in Cupriavidus phytorum

Class: Aminoacyl-tRNA biosynthesis. Proteins placed by automatic annotation (unreviewed entries).

Sub-pathway: L-seryl-tRNA(Sec) from L-serine and tRNA(Sec)
Step 1 of 1: serine--tRNA ligase (EC 6.1.1.11). Genes: serS (C7416_103435, A0A2W7PEH6)
  tRNA(Ser) + L-serine + ATP = L-seryl-tRNA(Ser) + AMP + diphosphate + H(+) [RHEA:12292]
  tRNA(Sec) + L-serine + ATP = L-seryl-tRNA(Sec) + AMP + diphosphate + H(+) [RHEA:42580]
